# Protein biosynthesis > mRNA quality control > NGD No-Go Decay > Ribosome-associated Quality Control (RQC) complex

Organism: Oryza alta
Source: MapMan bin assignment (PLAZA 5.0)

Protein biosynthesis > mRNA quality control > NGD No-Go Decay > Ribosome-associated Quality Control (RQC) complex > E3 ubiquitin ligase component LTN1 (2):
GWHGAZTO059522, GWHGAZTO007215

Protein biosynthesis > mRNA quality control > NGD No-Go Decay > Ribosome-associated Quality Control (RQC) complex > component RQC1 (2):
GWHGAZTO052275, GWHGAZTO098686

Protein biosynthesis > mRNA quality control > NGD No-Go Decay > Ribosome-associated Quality Control (RQC) complex > component RQC2 (3):
GWHGAZTO015481, GWHGAZTO067339, GWHGAZTO015482

Identifier: 17.3.3.2
Parent bin: Protein biosynthesis > mRNA quality control > NGD No-Go Decay
Child terms with annotated genes: Protein biosynthesis > mRNA quality control > NGD No-Go Decay > Ribosome-associated Quality Control (RQC) complex > E3 ubiquitin ligase component LTN1 (2); Protein biosynthesis > mRNA quality control > NGD No-Go Decay > Ribosome-associated Quality Control (RQC) complex > component RQC1 (2); Protein biosynthesis > mRNA quality control > NGD No-Go Decay > Ribosome-associated Quality Control (RQC) complex > component RQC2 (3)
